7-cyano-7-deazaguanine biosynthesis in Qipengyuania oceanensis

Class: Purine metabolism. Proteins placed by automatic annotation (unreviewed entries).

Member: 7-carboxy-7-deazaguanine synthase (EC 4.3.99.3). Genes: queE (GRI48_05520, A0A844YHF6)
  6-carboxy-5,6,7,8-tetrahydropterin + H(+) = 7-carboxy-7-carbaguanine + NH4(+) [RHEA:27974]
Member: 7-cyano-7-deazaguanine synthase (EC 6.3.4.20). Genes: queC (GRI48_09360, A0A844YGZ7)
  7-carboxy-7-carbaguanine + NH4(+) + 2 ATP = 7-cyano-7-carbaguanine + 2 AMP + 2 diphosphate + 2 H(+) [RHEA:27982]
